Tetrahydrofolate biosynthesis in Novilysobacter ciconiae

Class: Cofactor biosynthesis. Proteins placed by automatic annotation (unreviewed entries).

Sub-pathway: 2-amino-4-hydroxy-6-hydroxymethyl-7,8-dihydropteridine diphosphate from 7,8-dihydroneopterin triphosphate
Step 3 of 4: dihydroneopterin aldolase (EC 4.1.2.25); 7,8-dihydroneopterin epimerase (EC 5.1.99.8). Genes: folB (INQ41_11750, A0A7S6UFE5)
  7,8-dihydroneopterin = 6-hydroxymethyl-7,8-dihydropterin + glycolaldehyde [RHEA:10540]
  7,8-dihydroneopterin = 7,8-dihydromonapterin [RHEA:45328]

Sub-pathway: 7,8-dihydrofolate from 2-amino-4-hydroxy-6-hydroxymethyl-7,8-dihydropteridine diphosphate and 4-aminobenzoate
Step 2 of 2: tetrahydrofolate synthase (EC 6.3.2.17); dihydrofolate synthase (EC 6.3.2.12). Genes: folC (INQ41_02715, A0A7S6UGS1)
  (6S)-5,6,7,8-tetrahydrofolyl-(gamma-L-Glu)(n) + L-glutamate + ATP = (6S)-5,6,7,8-tetrahydrofolyl-(gamma-L-Glu)(n+1) + ADP + phosphate + H(+) [RHEA:10580]
  7,8-dihydropteroate + L-glutamate + ATP = 7,8-dihydrofolate + ADP + phosphate + H(+) [RHEA:23584]
  10-formyltetrahydrofolyl-(gamma-L-Glu)(n) + L-glutamate + ATP = 10-formyltetrahydrofolyl-(gamma-L-Glu)(n+1) + ADP + phosphate + H(+) [RHEA:51904]
  (6R)-5,10-methylenetetrahydrofolyl-(gamma-L-Glu)(n) + L-glutamate + ATP = (6R)-5,10-methylenetetrahydrofolyl-(gamma-L-Glu)(n+1) + ADP + phosphate + H(+) [RHEA:51912]

Sub-pathway: 5,6,7,8-tetrahydrofolate from 7,8-dihydrofolate
Step 1 of 1: dihydrofolate reductase (EC 1.5.1.3). Genes: INQ41_10695 (A0A7S6ZTG3)
  (6S)-5,6,7,8-tetrahydrofolate + NADP(+) = 7,8-dihydrofolate + NADPH + H(+) [RHEA:15009]

Not placed at a step:
Other members. Genes: folK (INQ41_08675, A0A7S6UEF8), folK (INQ41_11740, A0A7S6UFD4)
